One subsystem of 1891186.3 (emmamglass/ProbioticsAndWomensHealth), a genome-scale metabolic model of Vibrio aphrogenes: 38 reactions.
The model file names no subsystems; reactions are grouped by the subsystem or pathway that their identifiers have in BiGG, VMH, KEGG or MetaCyc, so a group may be only a fragment of its pathway.

1. Folate Transport Via Proton Simport
   Folate [extracellular] + H+ [extracellular] <-> H+ [cytosol] + Folate [cytosol]

2. Abc-Type Manganese Permease Complex, EC 3.6.3.35, 3.A.1.15.-, 7.2.2.c
   Mn2+ [extracellular] + H2O [extracellular] + ATP [cytosol] <-> Mn2+ [cytosol] + ADP [cytosol] + Phosphate [cytosol] + H+ [cytosol]

3. Cotransport of L-leucine and H+
   2 L-Leucine [extracellular] + 2 H+ [extracellular] <-> 2 H+ [cytosol] + 2 L-Leucine [cytosol]

4. L-Citrulline transport in via proton symport
   Citrulline [extracellular] + H+ [extracellular] <-> H+ [cytosol] + Citrulline [cytosol]

5. Biotin ABC transporter
   BIOT [extracellular] + H2O [extracellular] + ATP [cytosol] -> ADP [cytosol] + Phosphate [cytosol] + H+ [cytosol] + BIOT [cytosol]

6. Light_rxn_1
   2 NADPH [cytosol] + O2 [cytosol] + 14 H+ [cytosol] -> 2 H2O [extracellular] + 2 NADP [cytosol] + 12 H+ [extracellular]

7. Light_rxn_2
   3 ADP [cytosol] + 3 Phosphate [extracellular] + 14 H+ [extracellular] <-> 3 H2O [cytosol] + 3 ATP [cytosol] + 11 H+ [cytosol]

8. deoxycytidine transport via diffusion (extracellular to periplasm)
   Deoxycytidine [extracellular] <-> Deoxycytidine [cytosol]

9. Chloride/Proton Antiport
   2 Cl- [extracellular] + H+ [extracellular] <-> H+ [cytosol] + 2 Cl- [cytosol]

10. Cotransport of L-methionine and H+
   2 L-Methionine [extracellular] + 2 H+ [extracellular] <-> 2 L-Methionine [cytosol] + 2 H+ [cytosol]

11. Nonpolar-Amino-Acid-Transporting Atpase, EC 3.6.3.22
   L-Valine [extracellular] + H2O [extracellular] + ATP [cytosol] -> ADP [cytosol] + Phosphate [cytosol] + H+ [cytosol] + L-Valine [cytosol]

12. JM_Cre_733
   Oxaloacetate [extracellular] + H+ [extracellular] + Citrate [extracellular] <-> Oxaloacetate [cytosol] + H+ [cytosol] + Citrate [cytosol]

13. L-proline transport via diffusion (extracellular to periplasm)
   L-Proline [extracellular] <-> L-Proline [cytosol]

14. calcium (Ca+2) transport via diffusion (extracellular to periplasm)
   Ca2+ [extracellular] <-> Ca2+ [cytosol]

15. L-tyrosine transport via diffusion (extracellular to periplasm)
   L-Tyrosine [extracellular] <-> L-Tyrosine [cytosol]

16. Vitamin B6 Transport (Plasma Membrane)
   Pyridoxol [extracellular] <-> Pyridoxol [cytosol]

17. Mg2+-Importing Atpase, EC 3.6.3.2, 7.2.2.m
   H2O [extracellular] + ATP [cytosol] + Mg [extracellular] -> ADP [cytosol] + Phosphate [cytosol] + H+ [cytosol] + Mg [cytosol]

18. nitrite Reductase (Ubiquinole-8, periplasm)
   3 Ubiquinol-8 [extracellular] + H+ [extracellular] + Nitrite [extracellular] -> 2 H2O [cytosol] + NH3 [cytosol] + 3 Ubiquinone-8 [cytosol]

19. sulfate transport via sodium symport
   Sulfate [extracellular] + 2 Na+ [extracellular] <-> Sulfate [cytosol] + 2 Na+ [cytosol]

20. Trans-Rxnbwi-115637.Ce.Maizeexp.Trp_Trp, EC 2.A.3.1.-
   L-Tryptophan [extracellular] + H+ [extracellular] <-> L-Tryptophan [cytosol] + H+ [cytosol]

21. Trithionate Reductase
   Trithionate [extracellular] + Ubiquinol-8 [extracellular] <-> Sulfite [cytosol] + H2S2O3 [cytosol] + Ubiquinone-8 [cytosol]

22. Nonpolar-Amino-Acid-Transporting Atpase, EC 3.6.3.22
   L-Proline [extracellular] + H2O [extracellular] + ATP [cytosol] -> ADP [cytosol] + Phosphate [cytosol] + H+ [cytosol] + L-Proline [cytosol]

23. Rxnbwi-115367.Ce
   Co2+ [extracellular] + H2O [extracellular] + ATP [cytosol] <-> ADP [cytosol] + Phosphate [cytosol] + H+ [cytosol] + Co2+ [cytosol]

24. Riboflavin Transport In Via Proton Symport
   H+ [extracellular] + Riboflavin [extracellular] <-> H+ [cytosol] + Riboflavin [cytosol]

25. Cotransport of L-phenylalanine and H+
   2 L-Phenylalanine [extracellular] + 2 H+ [extracellular] <-> 2 L-Phenylalanine [cytosol] + 2 H+ [cytosol]

26. Thiamine Transporter
   H+ [extracellular] + Thiamin [extracellular] <-> H+ [cytosol] + Thiamin [cytosol]

27. Cotransport of L-cysteine and H+
   2 H+ [extracellular] + 2 L-Cysteine [extracellular] <-> 2 H+ [cytosol] + 2 L-Cysteine [cytosol]

28. Cotransport of L-glycine and H+
   2 Glycine [extracellular] + 2 H+ [extracellular] <-> 2 Glycine [cytosol] + 2 H+ [cytosol]

29. Cotransport of L-histidine and H+
   2 H+ [extracellular] + 2 L-Histidine [extracellular] <-> 2 H+ [cytosol] + 2 L-Histidine [cytosol]

30. D-Glucose Transport Via Pep:Pyr Pts
   D-Glucose [extracellular] + Phosphoenolpyruvate [cytosol] -> Pyruvate [cytosol] + D-glucose-6-phosphate [cytosol]

31. Cotransport of L-serine and H+
   2 L-Serine [extracellular] + 2 H+ [extracellular] <-> 2 L-Serine [cytosol] + 2 H+ [cytosol]

32. L-Lysine Transport Out Via Proton Antiport Reversible
   L-Lysine [extracellular] + H+ [extracellular] <-> L-Lysine [cytosol] + H+ [cytosol]

33. Asparagine/Na+ symporter
   L-Asparagine [extracellular] + Na+ [extracellular] <-> L-Asparagine [cytosol] + Na+ [cytosol]

34. aspartate-glutamate peroxisomal shuttle
   L-Glutamate [extracellular] + L-Aspartate [extracellular] <-> L-Glutamate [cytosol] + L-Aspartate [cytosol]

35. L-threonine  via sodium symport (periplasm)
   L-Threonine [extracellular] + Na+ [extracellular] <-> L-Threonine [cytosol] + Na+ [cytosol]

36. sodium independent glutamine/arginine exchange
   L-Arginine [extracellular] + L-Glutamine [extracellular] <-> L-Arginine [cytosol] + L-Glutamine [cytosol]

37. Trans-Rxnbwi-115637.Ce.Maizeexp.Ile_Ile
   H+ [extracellular] + L-Isoleucine [extracellular] <-> H+ [cytosol] + L-Isoleucine [cytosol]

38. Cotransport of L-alanine and H+
   2 L-Alanine [extracellular] + 2 H+ [extracellular] <-> 2 L-Alanine [cytosol] + 2 H+ [cytosol]

Subsystem: Transport